(R,R)-butane-2,3-diol biosynthesis in Staphylococcus epidermidis RP62A

Class: Polyol metabolism. Proteins placed by automatic annotation (unreviewed entries).

Sub-pathway: (R,R)-butane-2,3-diol from pyruvate
Step 2 of 3: acetolactate decarboxylase (EC 4.1.1.5). Genes: budA (SERP2154, Q5HL33)
  (2S)-2-acetolactate + H(+) = (R)-acetoin + CO2 [RHEA:21580]
